Pathway: Lysine degradation - Pseudohalocynthiibacter aestuariivivens
KEGG pathway paed00310
Organism: Pseudohalocynthiibacter aestuariivivens (Prokaryotes > Bacteria > Alphaproteobacteria > Pseudohalocynthiibacter)
Projected from a reference pathway through KEGG orthologs, so not all of it need apply to this organism.
Class: Metabolism > Amino acid metabolism

[Lysine degradation, bacteria, L-lysine => glutarate => succinate/acetyl-CoA (module M00957, partly present)]
1. L-Lysine => 5-Aminopentanamide. L-Lysine + Oxygen <=> 5-Aminopentanamide + CO2 + H2O (R00449, EC 1.13.12.2). Catalysed by lysine 2-monooxygenase: G5B38_13710.
2. 5-Aminopentanamide => 5-Aminopentanoate. 5-Aminopentanamide + H2O <=> 5-Aminopentanoate + Ammonia (R02273, EC 3.5.1.30). Catalysed by 5-aminopentanamidase: G5B38_13705.
3. 5-Aminopentanoate <=> 5-Oxopentanoate. Reaction R02274. No gene is listed for this step.
4. 5-Oxopentanoate <=> Glutarate. 5-Oxopentanoate + NAD+ + H2O <=> Glutarate + NADH + H+ (R02401, EC 1.2.1.20). Catalysed by succinate-semialdehyde dehydrogenase / glutarate-semialdehyde dehydrogenase: G5B38_12345, G5B38_13985.
5. Glutarate + 2-Oxoglutarate => (S)-2-Hydroxyglutarate + Succinate. Reaction R12216. No gene is listed for this step.
6. (S)-2-Hydroxyglutarate => 2-Oxoglutarate. Reaction R12217. No gene is listed for this step.
7. From the product of step 4: Glutarate => Glutaryl-CoA. Glutarate + Succinyl-CoA <=> Glutaryl-CoA + Succinate (R13035, EC 2.8.3.-). Catalysed by glutaryl-CoA transferase: G5B38_12980.
8. Glutaryl-CoA => Crotonoyl-CoA. Glutaryl-CoA + Electron-transferring flavoprotein <=> Crotonoyl-CoA + Reduced electron-transferring flavoprotein + CO2 (R02488, EC 1.3.8.6). Catalysed by glutaryl-CoA dehydrogenase: G5B38_02550.
9. Crotonoyl-CoA => (S)-3-Hydroxybutanoyl-CoA. (S)-3-Hydroxybutanoyl-CoA <=> Crotonoyl-CoA + H2O (R03026, EC 4.2.1.17). Catalysed by 3-hydroxyacyl-CoA dehydrogenase / enoyl-CoA hydratase / 3-hydroxybutyryl-CoA epimerase: G5B38_06060, G5B38_14890.
10. (S)-3-Hydroxybutanoyl-CoA <=> Acetoacetyl-CoA. (S)-3-Hydroxybutanoyl-CoA + NAD+ <=> Acetoacetyl-CoA + NADH + H+ (R01975, EC 1.1.1.35). Catalysed by 3-hydroxyacyl-CoA dehydrogenase / enoyl-CoA hydratase / 3-hydroxybutyryl-CoA epimerase: G5B38_06060, G5B38_14890.
11. Acetoacetyl-CoA => Acetyl-CoA. 2 Acetyl-CoA <=> CoA + Acetoacetyl-CoA (R00238, EC 2.3.1.9). Catalysed by acetyl-CoA C-acetyltransferase: G5B38_06055, G5B38_08860, G5B38_10200, G5B38_11325, G5B38_14895, G5B38_15880.

[Further reactions]
  Delta1-Piperideine-2-carboxylate => L-Pipecolate. L-Pipecolate + NADP+ <=> Delta1-Piperideine-2-carboxylate + NADPH + H+ (R02203, EC 1.5.1.21). Catalysed by delta1-piperideine-2-carboxylate reductase: G5B38_02495.
  L-Pipecolate => (S)-2,3,4,5-Tetrahydropyridine-2-carboxylate. (S)-2,3,4,5-Tetrahydropyridine-2-carboxylate <=> L-Pipecolate (R08414). Catalysed by L-pipecolate oxidase: G5B38_04135.
  [Dihydrolipoyllysine-residue succinyltransferase] S-glutaryldihydrolipoyllysine => Glutaryl-CoA. Glutaryl-CoA + Enzyme N6-(dihydrolipoyl)lysine <=> CoA + [Dihydrolipoyllysine-residue succinyltransferase] S-glutaryldihydrolipoyllysine (R02571, EC 2.3.1.61). Catalysed by 2-oxoglutarate dehydrogenase E2 component (dihydrolipoamide succinyltransferase): odhB (G5B38_15410).
  Enzyme N6-(dihydrolipoyl)lysine => Enzyme N6-(lipoyl)lysine. Enzyme N6-(dihydrolipoyl)lysine + NAD+ <=> Enzyme N6-(lipoyl)lysine + NADH + H+ (R07618, EC 1.8.1.4). Catalysed by dihydrolipoyl dehydrogenase: lpdA (G5B38_03050), lpdA (G5B38_03200), lpdA (G5B38_08170), G5B38_14880, lpdA (G5B38_15395).
  5-Aminopentanal => 5-Aminopentanoate. 5-Aminopentanal + NAD+ + H2O <=> 5-Aminopentanoate + NADH + H+ (R12215, EC 1.2.1.19). Catalysed by aminobutyraldehyde dehydrogenase: G5B38_20590, G5B38_20605.
  L-Lysine => N6-(L-1,3-Dicarboxypropyl)-L-lysine. N6-(L-1,3-Dicarboxypropyl)-L-lysine + NAD+ + H2O <=> L-Lysine + 2-Oxoglutarate + NADH + H+ (R00715, EC 1.5.1.7). Catalysed by saccharopine dehydrogenase (NAD+, L-lysine forming): G5B38_12720.
  D-Lysine <=> 6-Amino-2-oxohexanoate. D-Lysine + 2-Oxo acid <=> 6-Amino-2-oxohexanoate + D-Amino acid (R02851, EC 2.6.1.21). Catalysed by D-alanine transaminase: G5B38_14225.
  L-Hydroxylysine => 5-Phosphooxy-L-lysine. GTP + L-Hydroxylysine <=> GDP + 5-Phosphooxy-L-lysine (R03378, EC 2.7.1.81). Catalysed by hydroxylysine kinase: G5B38_12490.
  4-Trimethylammoniobutanal => 4-Trimethylammoniobutanoate. 4-Trimethylammoniobutanal + NAD+ + H2O <=> 4-Trimethylammoniobutanoate + NADH + H+ (R03283, EC 1.2.1.3). Catalysed by aldehyde dehydrogenase (NAD+): G5B38_07630, G5B38_11555, G5B38_17475.
